Urea cycle in Thermaerobacter marianensis DSM 12885

Class: Nitrogen metabolism. Proteins placed by automatic annotation (unreviewed entries).

Sub-pathway: L-ornithine and urea from L-arginine
Step 1 of 1: arginase (EC 3.5.3.1). Genes: Tmar_2064 (E6SJJ0)
  L-arginine + H2O = urea + L-ornithine [RHEA:20569]
